A KEGG organism pathway
Organism: Brachyspira hampsonii (Prokaryotes > Bacteria > Spirochaetota > Brachyspira)
The steps and any description are KEGG's general ones. This genome's genes are matched to them by orthology.

Reaction sequence 1
(1) (S)-Malate <=> Pyruvate + CO2. (S)-Malate + NADP+ <=> Pyruvate + CO2 + NADPH + H+ (R00216, EC 1.1.1.40). Catalysed by malate dehydrogenase (oxaloacetate-decarboxylating)(NADP+): BHAMNSH16_06305.
(2) Pyruvate => Phosphoenolpyruvate. ATP + Pyruvate + Orthophosphate <=> AMP + Phosphoenolpyruvate + Diphosphate (R00206, EC 2.7.9.1). Catalysed by pyruvate, orthophosphate dikinase: BHAMNSH16_10555.

Reaction sequence 2 (genes listed for only part of it)
(1) CO2 + D-Ribulose 1,5-bisphosphate => 3-Phospho-D-glycerate. Reaction R00024. No gene is listed for this step.
(2) 3-Phospho-D-glycerate => 3-Phospho-D-glyceroyl phosphate. ATP + 3-Phospho-D-glycerate <=> ADP + 3-Phospho-D-glyceroyl phosphate (R01512, EC 2.7.2.3). Catalysed by phosphoglycerate kinase: BHAMNSH16_06920.
(3) 3-Phospho-D-glyceroyl phosphate => D-Glyceraldehyde 3-phosphate. D-Glyceraldehyde 3-phosphate + Orthophosphate + NAD+ <=> 3-Phospho-D-glyceroyl phosphate + NADH + H+ (R01061, EC 1.2.1.12). Catalysed by glyceraldehyde 3-phosphate dehydrogenase (phosphorylating): BHAMNSH16_06915.
(4) D-Glyceraldehyde 3-phosphate <=> Glycerone phosphate (R01015, EC 5.3.1.1). Catalysed by triosephosphate isomerase (TIM): BHAMNSH16_10245.
(5) D-Glyceraldehyde 3-phosphate + Glycerone phosphate => D-Fructose 1,6-bisphosphate. D-Fructose 1,6-bisphosphate <=> Glycerone phosphate + D-Glyceraldehyde 3-phosphate (R01068, EC 4.1.2.13). Catalysed by fructose-bisphosphate aldolase, class II: BHAMNSH16_13040.
(6) D-Fructose 1,6-bisphosphate => D-Fructose 6-phosphate. D-Fructose 1,6-bisphosphate + H2O <=> D-Fructose 6-phosphate + Orthophosphate (R00762, EC 3.1.3.11). Catalysed by fructose-1,6-bisphosphatase III: BHAMNSH16_06755.
(7) D-Fructose 6-phosphate + D-Glyceraldehyde 3-phosphate <=> D-Erythrose 4-phosphate + D-Xylulose 5-phosphate (R01067, EC 2.2.1.1). Catalysed by transketolase: BHAMNSH16_12550, BHAMNSH16_12555.
(8) D-Erythrose 4-phosphate + Glycerone phosphate => Sedoheptulose 1,7-bisphosphate. Sedoheptulose 1,7-bisphosphate <=> Glycerone phosphate + D-Erythrose 4-phosphate (R01829, EC 4.1.2.13). Catalysed by fructose-bisphosphate aldolase, class II: BHAMNSH16_13040.
(9) From the product of step 7: D-Erythrose 4-phosphate + D-Fructose 6-phosphate => Sedoheptulose 7-phosphate + D-Glyceraldehyde 3-phosphate. Sedoheptulose 7-phosphate + D-Glyceraldehyde 3-phosphate <=> D-Erythrose 4-phosphate + D-Fructose 6-phosphate (R08575, EC 2.2.1.2). Catalysed by transaldolase: BHAMNSH16_08260.
(10) From the product of step 8: Sedoheptulose 1,7-bisphosphate => Sedoheptulose 7-phosphate. Reaction R01845. No gene is listed for this step.
(11) Sedoheptulose 7-phosphate + D-Glyceraldehyde 3-phosphate <=> D-Ribose 5-phosphate + D-Xylulose 5-phosphate (R01641, EC 2.2.1.1). Catalysed by transketolase: BHAMNSH16_12550, BHAMNSH16_12555.
(12) D-Ribose 5-phosphate => D-Ribulose 5-phosphate. Reaction R01056. No gene is listed for this step.
(13) From the product of step 11: D-Xylulose 5-phosphate => D-Ribulose 5-phosphate. D-Ribulose 5-phosphate <=> D-Xylulose 5-phosphate (R01529, EC 5.1.3.1). Catalysed by ribulose-phosphate 3-epimerase: BHAMNSH16_12145.
(14) D-Ribulose 5-phosphate => D-Ribulose 1,5-bisphosphate. Reaction R01523. No gene is listed for this step.

Other genes on the map
- BHAMNSH16_03245: ribose 5-phosphate isomerase

The pathway described above: Carbon fixation in photosynthetic organisms - Brachyspira hampsonii
KEGG pathway bhp00710
Class: Metabolism > Energy metabolism

Modules complete in this genome
- CAM (Crassulacean acid metabolism), light (M00169)
